One subsystem of AGORA2 Vibrio mimicus VM603, a genome-scale metabolic model of Vibrio mimicus VM603, version 2.01: 6 reactions and 10 genes.

- D-Glucose 1-phosphate + GTP + H+ → GDP-glucose + Diphosphate in the cytosol. GTP:alpha-D-glucose-1-phosphate guanylyltransferase, encoded by VMB_RS04065 or WP_000011339.1.
- CDP-3,6-dideoxy-D-glucose ⇌ CDP-3,6-dideoxy-D-mannose in the cytosol. CDP-3,6-dideoxy-D-glucose 2-epimerase, encoded by WP_000756762.1 or VMB_RS10575.
- ADP + D-Glucose 1-phosphate + H+ ⇌ ADP alpha-D-glucoside(2-) + phosphate in the cytosol. ADP:glucose-1-phosphate adenylyltransferase, encoded by DYA86_RS15680 or WP_001057932.1.
- dTTP + D-Glucose 1-phosphate + H+ → dTDP-glucose(2-) + Diphosphate in the cytosol. Glucose-1-Phosphate Thymidylyltransferase (EC 2.7.7.24), no gene assigned.
- dTDP-glucose(2-) → dTDP-4-dehydro-6-deoxy-alpha-D-glucose(2-) + H2O in the cytosol. DTDPglucose 4, 6-Dehydratase (EC 4.2.1.46), encoded by WP_000699466.1 or VMB_RS0119385.
- ATP + alpha-D-Ribose 5-phosphate ⇌ ADP + H+ + D-Ribose 1,5-bisphosphate in the cytosol. ATP:D-ribose-5-phosphate 1-phosphotransferase, encoded by VMB_RS05880 or DYA86_RS02280.

Subsystem: Nucleotide sugar metabolism